# nuclear type mitochondrial complex I deficiency 16

Organism: Mus musculus
Source: Rat Genome Database disease ontology annotations
Evidence codes: ISO sequence orthology

A nuclear type mitochondrial complex I deficiency that has material basis in homozygous or compound heterozygous mutation in the NDUFAF5 gene on chromosome 20p12.1.

Genes annotated directly (1):
- Ndufaf5 (NADH:ubiquinone oxidoreductase complex assembly factor 5): ISO from OMIM; ISO from ClinVar PMID:16199547

Identifier: DOID:0112096
Synonyms: MC1DN16; NDUFAF5-RELATED CONDITION
Parent terms: is a autosomal recessive disease; is a nuclear type mitochondrial complex I deficiency
